MapMan bin: Chromatin organisation > nucleosome remodeling > ISWI chromatin remodeling complexes > ISWI-CDM complex
Species: Sorghum bicolor
Database: MapMan bin assignment (PLAZA 5.0)
Identifier: 12.4.2.2
Parent bin: Chromatin organisation > nucleosome remodeling > ISWI chromatin remodeling complexes
Child terms with annotated genes: Chromatin organisation > nucleosome remodeling > ISWI chromatin remodeling complexes > ISWI-CDM complex > component DDP (3); Chromatin organisation > nucleosome remodeling > ISWI chromatin remodeling complexes > ISWI-CDM complex > component MSI3 (1)

Chromatin organisation > nucleosome remodeling > ISWI chromatin remodeling complexes > ISWI-CDM complex > component DDP (3):
- LOC8072263 (DDT domain-containing protein PTM)
- LOC8085842 (DDT domain-containing protein PTM)
- LOC8074876 (DDT domain-containing protein PTM)

Chromatin organisation > nucleosome remodeling > ISWI chromatin remodeling complexes > ISWI-CDM complex > component MSI3 (1):
LOC8067288
